A KEGG organism pathway
Organism: Streptomyces xiamenensis (Prokaryotes > Bacteria > Actinomycetota > Streptomyces)
Genes are placed on KEGG's reference pathway by orthology. The organism may not use every step.

[Interactions and regulation (reference wiring, genes placed by orthology)]
* Key: -> activation, -| inhibition, => induced expression, =| repressed expression, --- binding, -+- dissociation, ..> indirect effect, -/- lost interaction, ... state change.
* SXIM_43090 [iscS]/SXIM_10870 [iscS] -> SXIM_45850 [TST]/SXIM_30900 [TST]
* SXIM_31700 [moaD]/SXIM_39010 [moaD]/SXIM_30930 [moaD] --- SXIM_37540 [moeZR]
* SXIM_31700 [moaD]/SXIM_39010 [moaD]/SXIM_30930 [moaD] -> SXIM_37810 [MOCS2B]
* SXIM_43090 [iscS]/SXIM_10870 [iscS] -> SXIM_37540 [moeZR]

[Genes]
* SXIM_43090: cysteine desulfurase NifS [K04487; EC 2.8.1.7]
* SXIM_10870: cysteine desulfurase [K04487; EC 2.8.1.7]
* SXIM_45850: thiosulfate sulfurtransferase [K01011; EC 2.8.1.1, 2.8.1.2]
* SXIM_30900: thiosulfate sulfurtransferase [K01011; EC 2.8.1.1, 2.8.1.2]
* SXIM_43100: trna (5-methylaminomethyl-2-thiouridylate)-methyltransferase [K00566; EC 2.8.1.13]
* SXIM_37810: molybdopterin biosynthesis protein E [K03635; EC 2.8.1.12]
* SXIM_08140: molybdenum cofactor biosynthesis protein MoeA [K03639; EC 4.1.99.22]
* SXIM_34370: molybdenum cofactor biosynthesis protein [K03639; EC 4.1.99.22]
* SXIM_31700: molybdenum cofactor biosynthesis protein [K03636]
* SXIM_39010: thiamine S protein [K03636]
* SXIM_30930: sulfur carrier protein [K03636]
* SXIM_37540: molybdopterin biosynthesis-like protein MoeZ [K21147; EC 2.7.7.80, 2.7.7.-, 2.8.1.11, 2.8.1.-]
* SXIM_20020: molybdenum cofactor biosynthesis protein C [K03637; EC 4.6.1.17]
* SXIM_10480: thiamine biosynthesis protein ThiS [K03154]
* SXIM_39020: cysteine synthase [K21148; EC 2.5.1.113]
* SXIM_39000: Mov34/MPN/PAD-1 family protein [K21140; EC 3.13.1.6]

Name of this pathway: Sulfur relay system - Streptomyces xiamenensis
KEGG pathway sxi04122
Class: Genetic Information Processing > Folding, sorting and degradation
